Pathway: Benzoate degradation - Aquabacter sp. L1I39
KEGG pathway aqi00362
Organism: Aquabacter sp. L1I39 (Prokaryotes > Bacteria > Alphaproteobacteria > Aquabacter)
Genes are placed on KEGG's reference pathway by orthology. The organism may not use every step.
Class: Metabolism > Xenobiotics biodegradation and metabolism

Catechol ortho-cleavage, catechol => 3-oxoadipate (module M00568, complete in this genome):
1. Catechol => cis,cis-Muconate. Catechol + Oxygen <=> cis,cis-Muconate (R00817, EC 1.13.11.1). Catalysed by catechol 1,2-dioxygenase: catA (J5J86_05675).
2. cis,cis-Muconate <=> (S)-5-Oxo-2,5-dihydrofuran-2-acetate (R06989, EC 5.5.1.1). Catalysed by muconate cycloisomerase: J5J86_05680.
3. (S)-5-Oxo-2,5-dihydrofuran-2-acetate <=> 2-Oxo-2,3-dihydrofuran-5-acetate (R06990, EC 5.3.3.4). Catalysed by muconolactone D-isomerase: catC (J5J86_07235).
4. 2-Oxo-2,3-dihydrofuran-5-acetate => 3-Oxoadipate. 2-Oxo-2,3-dihydrofuran-5-acetate + H2O <=> 3-Oxoadipate (R02991, EC 3.1.1.24). Catalysed by 3-oxoadipate enol-lactonase: pcaD (J5J86_02750), pcaD (J5J86_07265), pcaD (J5J86_15520), pcaD (J5J86_19385).

Further reactions:
Cyclohexane-1-carboxylate => trans-4-Hydroxycyclohexanecarboxylate. Cyclohexane-1-carboxylate + 2 Reduced ferredoxin + Oxygen + 2 H+ <=> trans-4-Hydroxycyclohexanecarboxylate + 2 Oxidized ferredoxin + H2O (R13327, EC 1.14.15.40). Catalysed by 3-phenylpropionate/trans-cinnamate dioxygenase ferredoxin reductase component: J5J86_14905; ferredoxin, 2Fe-2S: J5J86_12000.
Catechol => 2-Hydroxymuconate semialdehyde. Catechol + Oxygen <=> 2-Hydroxymuconate semialdehyde (R00816, EC 1.13.11.2). Catalysed by catechol 2,3-dioxygenase: J5J86_17220.
2-Hydroxymuconate <=> gamma-Oxalocrotonate (R03966, EC 5.3.2.6). Catalysed by 4-oxalocrotonate tautomerase: J5J86_01305, J5J86_06245.
Benzene-1,2,4-triol => 3-Hydroxy-cis,cis-muconate. Benzene-1,2,4-triol + Oxygen <=> 3-Hydroxy-cis,cis-muconate (R04061, EC 1.13.11.37). Catalysed by hydroxyquinol 1,2-dioxygenase: J5J86_10255.
2-Maleylacetate => 3-Oxoadipate. 3-Oxoadipate + NAD+ <=> 2-Maleylacetate + NADH + H+ (R02988, EC 1.3.1.32). Catalysed by maleylacetate reductase: J5J86_10270.
3-Oxoadipate => 3-Oxoadipyl-CoA. Succinyl-CoA + 3-Oxoadipate <=> Succinate + 3-Oxoadipyl-CoA (R02990, EC 2.8.3.6). Catalysed by 3-oxoadipate CoA-transferase, alpha subunit: J5J86_05585, J5J86_07240; 3-oxoadipate CoA-transferase, beta subunit: J5J86_05590, J5J86_07245.
3-Oxoadipyl-CoA => Succinyl-CoA + Acetyl-CoA. Succinyl-CoA + Acetyl-CoA <=> CoA + 3-Oxoadipyl-CoA (R00829, EC 2.3.1.16, 2.3.1.174). Catalysed by acetyl-CoA acyltransferase: J5J86_01070, J5J86_13095; 3-oxoadipyl-CoA thiolase: pcaF (J5J86_07225), pcaF (J5J86_24305).
2-Maleylacetate => 3-Oxoadipate. 3-Oxoadipate + NADP+ <=> 2-Maleylacetate + NADPH + H+ (R02989, EC 1.3.1.32). Catalysed by maleylacetate reductase: J5J86_10270.
2-Carboxy-2,5-dihydro-5-oxofuran-2-acetate <=> 2-Oxo-2,3-dihydrofuran-5-acetate. 2-Carboxy-2,5-dihydro-5-oxofuran-2-acetate <=> 2-Oxo-2,3-dihydrofuran-5-acetate + CO2 (R03470, EC 4.1.1.44). Catalysed by 4-carboxymuconolactone decarboxylase: J5J86_11705, J5J86_14665.
Parapyruvate => Pyruvate. Parapyruvate <=> 2 Pyruvate (R00008, EC 4.1.3.17). Catalysed by 4-hydroxy-4-methyl-2-oxoglutarate aldolase: J5J86_07005, J5J86_18065.
4-Hydroxybenzoyl-CoA => 4-Hydroxybenzoate. 4-Hydroxybenzoyl-CoA + H2O <=> 4-Hydroxybenzoate + CoA (R01301, EC 3.1.2.23). Catalysed by 4-hydroxybenzoyl-CoA thioesterase: J5J86_10615.
Pimeloyl-CoA => 6-Carboxyhex-2-enoyl-CoA. Pimeloyl-CoA + NAD+ <=> 6-Carboxyhex-2-enoyl-CoA + NADH + H+ (R05311, EC 1.3.1.62). Catalysed by pimeloyl-CoA dehydrogenase large subunit: J5J86_01875; pimeloyl-CoA dehydrogenase small subunit: J5J86_01880.
3-Hydroxypimeloyl-CoA => 3-Oxopimeloyl-CoA. 3-Hydroxypimeloyl-CoA + NAD+ <=> 3-Oxopimeloyl-CoA + NADH + H+ (R05305, EC 1.1.1.35). Catalysed by 3-hydroxyacyl-CoA dehydrogenase: J5J86_01870, J5J86_05605, J5J86_13090.
3-Oxopimeloyl-CoA => Glutaryl-CoA. 3-Oxopimeloyl-CoA + CoA <=> Glutaryl-CoA + Acetyl-CoA (R05586, EC 2.3.1.16). Catalysed by acetyl-CoA acyltransferase: J5J86_01070, J5J86_13095.
Glutaryl-CoA => Crotonoyl-CoA. Glutaryl-CoA + Electron-transferring flavoprotein <=> Crotonoyl-CoA + Reduced electron-transferring flavoprotein + CO2 (R02488, EC 1.3.8.6). Catalysed by glutaryl-CoA dehydrogenase: J5J86_13635.
Crotonoyl-CoA => (S)-3-Hydroxybutanoyl-CoA. (S)-3-Hydroxybutanoyl-CoA <=> Crotonoyl-CoA + H2O (R03026, EC 4.2.1.17). Catalysed by enoyl-CoA hydratase: J5J86_04835, J5J86_20955.
(S)-3-Hydroxybutanoyl-CoA => Acetoacetyl-CoA. (S)-3-Hydroxybutanoyl-CoA + NADP+ <=> Acetoacetyl-CoA + NADPH + H+ (R01976, EC 1.1.1.157). Catalysed by 3-hydroxybutyryl-CoA dehydrogenase: J5J86_07820, J5J86_20260, J5J86_20265, J5J86_20865.
Acetoacetyl-CoA => Acetyl-CoA. 2 Acetyl-CoA <=> CoA + Acetoacetyl-CoA (R00238, EC 2.3.1.16, 2.3.1.9). Catalysed by acetyl-CoA C-acetyltransferase: J5J86_12945, J5J86_13400, J5J86_19755, J5J86_20870; acetyl-CoA acyltransferase: J5J86_01070, J5J86_13095.
2,3-Dihydroxybenzoate => Catechol. 2,3-Dihydroxybenzoate <=> Catechol + CO2 (R00821, EC 4.1.1.46). Catalysed by 2,3-dihydroxybenzoate decarboxylase: J5J86_05485.
2-Pyrone-4,6-dicarboxylate => (1E)-4-Oxobut-1-ene-1,2,4-tricarboxylate. 2-Pyrone-4,6-dicarboxylate + H2O <=> (1E)-4-Oxobut-1-ene-1,2,4-tricarboxylate (R04277, EC 3.1.1.57). Catalysed by 2-pyrone-4,6-dicarboxylate lactonase: J5J86_07020, J5J86_07025.
(1E)-4-Oxobut-1-ene-1,2,4-tricarboxylate => 4-Carboxy-4-hydroxy-2-oxoadipate. 4-Carboxy-4-hydroxy-2-oxoadipate <=> (1E)-4-Oxobut-1-ene-1,2,4-tricarboxylate + H2O (R04478, EC 4.2.1.83). Catalysed by 4-oxalomesaconate hydratase: J5J86_07010.
4-Carboxy-4-hydroxy-2-oxoadipate <=> Oxaloacetate + Pyruvate (R00350, EC 4.1.3.17). Catalysed by 4-hydroxy-4-methyl-2-oxoglutarate aldolase: J5J86_07005, J5J86_18065.
(1E)-4-Oxobut-1-ene-1,2,4-tricarboxylate <=> (1E,3E)-4-Hydroxybuta-1,3-diene-1,2,4-tricarboxylate (R07839, EC 5.3.2.8). Catalysed by 4-oxalomesaconate tautomerase: J5J86_07015.
3-Sulfocatechol => 2-Hydroxymuconate. 3-Sulfocatechol + Oxygen + H2O <=> 2-Hydroxymuconate + Sulfite (R07795, EC 1.13.11.2). Catalysed by catechol 2,3-dioxygenase: J5J86_17220.
Benzoate => (1R,6S)-1,6-Dihydroxycyclohexa-2,4-diene-1-carboxylate. Benzoate + NADH + H+ + Oxygen <=> (1R,6S)-1,6-Dihydroxycyclohexa-2,4-diene-1-carboxylate + NAD+ (R05621, EC 1.14.12.10). Catalysed by benzoate/toluate 1,2-dioxygenase subunit alpha: J5J86_05670; benzoate/toluate 1,2-dioxygenase subunit beta: benB (J5J86_05665); benzoate/toluate 1,2-dioxygenase reductase component: J5J86_05660.
(1R,6S)-1,6-Dihydroxycyclohexa-2,4-diene-1-carboxylate => Catechol. (1R,6S)-1,6-Dihydroxycyclohexa-2,4-diene-1-carboxylate + NAD+ <=> Catechol + NADH + CO2 + H+ (R00813, EC 1.3.1.25). Catalysed by dihydroxycyclohexadiene carboxylate dehydrogenase: J5J86_05655.
Benzoate => (1R,6S)-1,6-Dihydroxycyclohexa-2,4-diene-1-carboxylate. Benzoate + NADPH + H+ + Oxygen <=> (1R,6S)-1,6-Dihydroxycyclohexa-2,4-diene-1-carboxylate + NADP+ (R05622, EC 1.14.12.10). Catalysed by benzoate/toluate 1,2-dioxygenase subunit alpha: J5J86_05670; benzoate/toluate 1,2-dioxygenase subunit beta: benB; benzoate/toluate 1,2-dioxygenase reductase component: J5J86_05660.

Modules complete in this genome:
Benzoate degradation, benzoate => catechol / methylbenzoate => methylcatechol (M00551)
Catechol ortho-cleavage, catechol => 3-oxoadipate (M00568)
